Organism: Homo sapiens

Predicted complexes listed under this subunit:
1. DCUN1D3, ASB2, PCDHGC3, [this subunit] [hu.MAP2]
2. GRTP1, DCUN1D3, ASB2, PCDHGC3, [this subunit] [hu.MAP2]
3. GRTP1, DCUN1D3, ASB2, PCDHGC3, [this subunit], PCDHGB1 [hu.MAP2]

Subunit: PCDHGB3